AGORA2 Weissella confusa LBAE C39 2: Fatty acid synthesis
Organism: Weissella confusa LBAE C39 2
87 reactions and 8 genes.

- H+ + Malonyl-[acyl-carrier protein] + Octanoyl-ACP (n-C8:0ACP) => 3-Oxodecanoyl-[acyl-carrier protein] + acyl carrier protein + CO2 in the cytosol. 3-oxoacyl-[acyl-carrier-protein] synthase (n-C10:0) (EC 2.3.1.41), encoded by (g.24438.CDS.1485 or g.24438.CDS.823) and g.24438.CDS.1489.
- 3-Oxodecanoyl-[acyl-carrier protein] + H+ + NADPH <=> (R)-3-Hydroxydecanoyl-[acyl-carrier protein] + NADP+ in the cytosol. 3-oxoacyl-[acyl-carrier-protein] reductase (n-C10:0) (EC 1.1.1.100), encoded by g.24438.CDS.627 or g.24438.CDS.1000 or g.24438.CDS.1422 or g.24438.CDS.1160.
- 10-methyl-undecanoyl-ACP + H+ + Malonyl-[acyl-carrier protein] => 12-methyl-3-oxo-tridecanoyl-ACP + acyl carrier protein + CO2 in the cytosol. 10-methyl-undecanoyl-ACPmalonyl-[acyl-carrier-protein] C-acyltransferase (decarboxylating) (EC 2.3.1.41), encoded by g.24438.CDS.1489 and (g.24438.CDS.1485 or g.24438.CDS.823).
- 12-methyl-3-oxo-tridecanoyl-ACP + H+ + NADPH <=> 12-methyl-3-hydroxy-tridecanoyl-ACP + NADP+ in the cytosol. 12-methyl-3-oxo-tridecanoyl-ACPNADP+ oxidoreductase (EC 1.1.1.100), encoded by g.24438.CDS.627 or g.24438.CDS.1000 or g.24438.CDS.1422 or g.24438.CDS.1160.
- Decanoyl-ACP (n-C10:0ACP) + H+ + Malonyl-[acyl-carrier protein] => 3-Oxododecanoyl-[acyl-carrier protein] + acyl carrier protein + CO2 in the cytosol. 3-oxoacyl-[acyl-carrier-protein] synthase (n-C12:0) (EC 2.3.1.41), encoded by g.24438.CDS.1489 and (g.24438.CDS.1485 or g.24438.CDS.823).
- 3-Oxododecanoyl-[acyl-carrier protein] + H+ + NADPH <=> (R)-3-Hydroxydodecanoyl-[acyl-carrier protein] + NADP+ in the cytosol. 3-oxoacyl-[acyl-carrier-protein] reductase (n-C12:0) (EC 1.1.1.100), encoded by g.24438.CDS.1160 or g.24438.CDS.1422 or g.24438.CDS.1000 or g.24438.CDS.627.
- 12-methyl-tridecanoyl-ACP + H+ + Malonyl-[acyl-carrier protein] => 14-methyl-3-oxo-pentadecanoyl-ACP + acyl carrier protein + CO2 in the cytosol. 12-methyl-tridecanoyl-ACPmalonyl-[acyl-carrier-protein] C-acyltransferase (decarboxylating) (EC 2.3.1.41), encoded by (g.24438.CDS.1485 or g.24438.CDS.823) and g.24438.CDS.1489.
- 14-methyl-3-oxo-pentadecanoyl-ACP + H+ + NADPH <=> 14-methyl-3-hydroxy-pentadecanoyl-ACP + NADP+ in the cytosol. 14-methyl-3-oxo-pentadecanoyl-ACPNADP+ oxidoreductase (EC 1.1.1.100), encoded by g.24438.CDS.1160 or g.24438.CDS.1422 or g.24438.CDS.627 or g.24438.CDS.1000.
- Dodecanoyl-ACP (n-C12:0ACP) + H+ + Malonyl-[acyl-carrier protein] => 3-Oxotetradecanoyl-[acyl-carrier protein] + acyl carrier protein + CO2 in the cytosol. 3-oxoacyl-[acyl-carrier-protein] synthase (n-C14:0) (EC 2.3.1.41), encoded by g.24438.CDS.1489 and (g.24438.CDS.1485 or g.24438.CDS.823).
- 3-Oxotetradecanoyl-[acyl-carrier protein] + H+ + NADPH <=> (R)-3-Hydroxytetradecanoyl-[acyl-carrier protein] + NADP+ in the cytosol. 3-oxoacyl-[acyl-carrier-protein] reductase (n-C14:0) (EC 1.1.1.100), encoded by g.24438.CDS.1160 or g.24438.CDS.1422 or g.24438.CDS.627 or g.24438.CDS.1000.
- H+ + Malonyl-[acyl-carrier protein] + Myristoyl-ACP (n-C14:0ACP) => 3-Oxohexadecanoyl-[acyl-carrier protein] + acyl carrier protein + CO2 in the cytosol. 3-oxoacyl-[acyl-carrier-protein] synthase (n-C16:0) (EC 2.3.1.41), encoded by (g.24438.CDS.823 or g.24438.CDS.1485) and g.24438.CDS.1489.
- 3-Oxohexadecanoyl-[acyl-carrier protein] + H+ + NADPH <=> R-3-hydroxypalmitoyl-[acyl-carrier protein] + NADP+ in the cytosol. 3-oxoacyl-[acyl-carrier-protein] reductase (n-C16:0) (EC 1.1.1.100), encoded by g.24438.CDS.627 or g.24438.CDS.1000 or g.24438.CDS.1422 or g.24438.CDS.1160.
- H+ + Malonyl-[acyl-carrier protein] + Palmitoyl-ACP (n-C16:0ACP) => 3-Oxooctadecanoyl-[acyl-carrier protein] + acyl carrier protein + CO2 in the cytosol. 3-oxoacyl-[acyl-carrier-protein] synthase (n-C18:0) (EC 2.3.1.41), encoded by g.24438.CDS.1489 and (g.24438.CDS.823 or g.24438.CDS.1485).
- 3-Oxooctadecanoyl-[acyl-carrier protein] + H+ + NADPH <=> (R)-3-Hydroxyoctadecanoyl-[acyl-carrier protein] + NADP+ in the cytosol. 3-oxoacyl-[acyl-carrier-protein] reductase (n-C18:0) (EC 1.1.1.100), encoded by g.24438.CDS.1160 or g.24438.CDS.1422 or g.24438.CDS.627 or g.24438.CDS.1000.
- 2-methylpropionyl-ACP,isobutyryl-ACP + H+ + Malonyl-[acyl-carrier protein] => 4-methyl-3-oxo-pentanoyl-ACP + acyl carrier protein + CO2 in the cytosol. 2-methylpropionyl-ACPmalonyl-[acyl-carrier-protein] C-acyltransferase (decarboxylating) (EC 2.3.1.41), encoded by g.24438.CDS.1489 and (g.24438.CDS.1485 or g.24438.CDS.823).
- 4-methyl-3-oxo-pentanoyl-ACP + H+ + NADPH <=> 4-methyl-3-hydroxy-pentanoyl-ACP + NADP+ in the cytosol. 4-methyl-3-oxo-pentanoyl-ACPNADP+ oxidoreductase (EC 1.1.1.100), encoded by g.24438.CDS.1160 or g.24438.CDS.1000 or g.24438.CDS.627 or g.24438.CDS.1422.
- 3-methylbutanoyl-ACP,isovaleryl-ACP + H+ + Malonyl-[acyl-carrier protein] => 5-methyl-3-oxo-hexanoyl-ACP + acyl carrier protein + CO2 in the cytosol. 3-methylbutanoyl-ACPmalonyl-[acyl-carrier-protein] C-acyltransferase (decarboxylating) (EC 2.3.1.41), encoded by g.24438.CDS.1489 and (g.24438.CDS.823 or g.24438.CDS.1485).
- 5-methyl-3-oxo-hexanoyl-ACP + H+ + NADPH <=> 5-methyl-3-hydroxy-hexanoyl-ACP + NADP+ in the cytosol. 5-methyl-3-oxo-hexanoyl-ACPNADP+ oxidoreductase (EC 1.1.1.100), encoded by g.24438.CDS.1160 or g.24438.CDS.1000 or g.24438.CDS.627 or g.24438.CDS.1422.
- 5-methyl-3-hydroxy-hexanoyl-ACP => 5-methyl-trans-hex-2-enoyl-ACP + H2O in the cytosol. 5-methyl-3-hydroxy-hexanoyl-ACP hydro-lyase (EC 4.2.1.59), no gene assigned.
- 5-methyl-trans-hex-2-enoyl-ACP + H+ + NADPH => 5-methyl-hexanoyl-ACP + NADP+ in the cytosol. 5mthex2eACP[c][e]:nad[c]P+ oxidoreductase (A-specific) (EC 1.3.1.10), no gene assigned.
- 5-methyl-hexanoyl-ACP + H+ + Malonyl-[acyl-carrier protein] => 7-methyl-3-oxo-octanoyl-ACP + acyl carrier protein + CO2 in the cytosol. 5-methyl-hexanoyl-ACPmalonyl-[acyl-carrier-protein] C-acyltransferase (decarboxylating) (EC 2.3.1.41), encoded by (g.24438.CDS.823 or g.24438.CDS.1485) and g.24438.CDS.1489.
- 7-methyl-3-oxo-octanoyl-ACP + H+ + NADPH <=> 7-methyl-3-hydroxy-octanoyl-ACP + NADP+ in the cytosol. 7-methyl-3-oxo-octanoyl-ACPNADP+ oxidoreductase (EC 1.1.1.100), encoded by g.24438.CDS.1160 or g.24438.CDS.1422 or g.24438.CDS.627 or g.24438.CDS.1000.
- 7-methyl-3-hydroxy-octanoyl-ACP => 7-methyl-trans-oct-2-enoyl-ACP + H2O in the cytosol. 7-methyl-3-hydroxy-octanoyl-ACP hydro-lyase (EC 4.2.1.59), no gene assigned.
- 7-methyl-trans-oct-2-enoyl-ACP + H+ + NADH => 7-methyl-octanoyl-ACP + NAD+ in the cytosol. 7-methyl-trans-oct-2-enoyl-ACPNAD+ oxidoreductase (A-specific) (EC 1.3.1.9), no gene assigned.
- 7-methyl-octanoyl-ACP + H+ + Malonyl-[acyl-carrier protein] => 9-methyl-3-oxo-decanoyl-ACP + acyl carrier protein + CO2 in the cytosol. 7-methyl-octanoyl-ACPmalonyl-[acyl-carrier-protein] C-acyltransferase (decarboxylating) (EC 2.3.1.41), encoded by g.24438.CDS.1489 and (g.24438.CDS.1485 or g.24438.CDS.823).
- 9-methyl-3-oxo-decanoyl-ACP + H+ + NADPH <=> 9-methyl-3-hydroxy-decanoyl-ACP + NADP+ in the cytosol. 9-methyl-3-oxo-decanoyl-ACPNADP+ oxidoreductase (EC 1.1.1.100), encoded by g.24438.CDS.1160 or g.24438.CDS.1422 or g.24438.CDS.1000 or g.24438.CDS.627.
- 9-methyl-3-hydroxy-decanoyl-ACP => 9-methyl-trans-dec-2-enoyl-ACP + H2O in the cytosol. 9-methyl-3-hydroxy-decanoyl-ACP hydro-lyase (EC 4.2.1.59), no gene assigned.
- 9-methyl-trans-dec-2-enoyl-ACP + H+ + NADH => 9-methyl-decanoyl-ACP + NAD+ in the cytosol. 9-methyl-trans-dec-2-enoyl-ACPNAD+ oxidoreductase (A-specific) (EC 1.3.1.9), no gene assigned.
- 9-methyl-decanoyl-ACP + H+ + Malonyl-[acyl-carrier protein] => 11-methyl-3-oxo-dodecanoyl-ACP + acyl carrier protein + CO2 in the cytosol. 9-methyl-decanoyl-ACPmalonyl-[acyl-carrier-protein] C-acyltransferase (decarboxylating) (EC 2.3.1.41), encoded by g.24438.CDS.1489 and (g.24438.CDS.1485 or g.24438.CDS.823).
- 11-methyl-3-oxo-dodecanoyl-ACP + H+ + NADPH <=> 11-methyl-3-hydroxy-dodecanoyl-ACP + NADP+ in the cytosol. 11-methyl-3-oxo-dodecanoyl-ACPNADP+ oxidoreductase (EC 1.1.1.100), encoded by g.24438.CDS.1160 or g.24438.CDS.1422 or g.24438.CDS.627 or g.24438.CDS.1000.
- 11-methyl-3-hydroxy-dodecanoyl-ACP => 11-methyl-trans-dodec-2-enoyl-ACP + H2O in the cytosol. 11-methyl-3-hydroxy-dodecanoyl-ACP hydro-lyase (EC 4.2.1.59), no gene assigned.
- 11-methyl-trans-dodec-2-enoyl-ACP + H+ + NADPH => 11-methyl-dodecanoyl-ACP + NADP+ in the cytosol. 11mtddec2eACP[c][e]:nad[c]P+ oxidoreductase (A-specific) (EC 1.3.1.10), no gene assigned.
- 11-methyl-dodecanoyl-ACP + H+ + Malonyl-[acyl-carrier protein] => 13-methyl-3-oxo-tetra-decanoyl-ACP + acyl carrier protein + CO2 in the cytosol. 11-methyl-dodecanoyl-ACPmalonyl-[acyl-carrier-protein] C-acyltransferase (decarboxylating) (EC 2.3.1.41), encoded by g.24438.CDS.1489 and (g.24438.CDS.823 or g.24438.CDS.1485).
- 13-methyl-3-oxo-tetra-decanoyl-ACP + H+ + NADPH <=> 13-methyl-3-hydroxy-tetra-decanoyl-ACP + NADP+ in the cytosol. 13-methyl-3-oxo-tetra-decanoyl-ACPNADP+ oxidoreductase (EC 1.1.1.100), encoded by g.24438.CDS.627 or g.24438.CDS.1000 or g.24438.CDS.1422 or g.24438.CDS.1160.
- 13-methyl-3-hydroxy-tetra-decanoyl-ACP => 13-methyl-trans-tetra-dec-2-enoyl-ACP + H2O in the cytosol. 13-methyl-3-hydroxy-tetra-decanoyl-ACP hydro-lyase (EC 4.2.1.59), no gene assigned.
- 13-methyl-trans-tetra-dec-2-enoyl-ACP + H+ + NADPH => 13-methyl-tetra-decanoyl-ACP + NADP+ in the cytosol. 13mtmrs2eACP[c][e]:nad[c]P+ oxidoreductase (A-specific) (EC 1.3.1.10), no gene assigned.
- 13-methyl-tetra-decanoyl-ACP + H+ + Malonyl-[acyl-carrier protein] => 15-methyl-3-oxo-hexa-decanoyl-ACP + acyl carrier protein + CO2 in the cytosol. 13-methyl-tetra-decanoyl-ACPmalonyl-[acyl-carrier-protein] C-acyltransferase (decarboxylating) (EC 2.3.1.41), encoded by (g.24438.CDS.1485 or g.24438.CDS.823) and g.24438.CDS.1489.
- 15-methyl-3-oxo-hexa-decanoyl-ACP + H+ + NADPH <=> 15-methyl-3-hydroxy-hexa-decanoyl-ACP + NADP+ in the cytosol. 15-methyl-3-oxo-hexa-decanoyl-ACPNADP+ oxidoreductase (EC 1.1.1.100), encoded by g.24438.CDS.1160 or g.24438.CDS.1422 or g.24438.CDS.1000 or g.24438.CDS.627.
- 15-methyl-3-hydroxy-hexa-decanoyl-ACP => 15-methyl-trans-hexa-dec-2-enoyl-ACP + H2O in the cytosol. 15-methyl-3-hydroxy-hexa-decanoyl-ACP hydro-lyase (EC 4.2.1.59), no gene assigned.
- 15-methyl-trans-hexa-dec-2-enoyl-ACP + H+ + NADPH => 15-methyl-hexa-decanoyl-ACP + NADP+ in the cytosol. 15mtpalm2eACP[c][e]:nad[c]P+ oxidoreductase (A-specific) (EC 1.3.1.10), no gene assigned.
- 2-methylbutanoyl-ACP,2-methylbutyryl-ACP + H+ + Malonyl-[acyl-carrier protein] => 4-methyl-3-oxo-hexanoyl-ACP + acyl carrier protein + CO2 in the cytosol. 4-methyl-3-oxo-hexanoyl-ACPmalonyl-[acyl-carrier-protein] C-acyltransferase (decarboxylating) (EC 2.3.1.41), encoded by g.24438.CDS.1489 and (g.24438.CDS.823 or g.24438.CDS.1485).
- 4-methyl-3-oxo-hexanoyl-ACP + H+ + NADPH <=> 4-methyl-3-hydroxy-hexanoyl-ACP + NADP+ in the cytosol. 4-methyl-3-oxo-hexanoyl-ACPNADP+ oxidoreductase (EC 1.1.1.100), encoded by g.24438.CDS.1160 or g.24438.CDS.1000 or g.24438.CDS.627 or g.24438.CDS.1422.
- 4-methyl-3-hydroxy-hexanoyl-ACP => 4-methyl-trans-hex-2-enoyl-ACP + H2O in the cytosol. 4-methyl-3-hydroxy-hexanoyl-ACP hydro-lyase (EC 4.2.1.59), no gene assigned.
- 4-methyl-trans-hex-2-enoyl-ACP + H+ + NADPH => 4-methyl-hexanoyl-ACP + NADP+ in the cytosol. 4mthex2eACP[c][e]:nad[c]P+ oxidoreductase (A-specific) (EC 1.3.1.10), no gene assigned.
- 4-methyl-hexanoyl-ACP + H+ + Malonyl-[acyl-carrier protein] => 6-methyl-3-oxo-octanoyl-ACP + acyl carrier protein + CO2 in the cytosol. 4-methyl-hexanoyl-ACPmalonyl-[acyl-carrier-protein] C-acyltransferase (decarboxylating) (EC 2.3.1.41), encoded by (g.24438.CDS.823 or g.24438.CDS.1485) and g.24438.CDS.1489.
- 6-methyl-3-oxo-octanoyl-ACP + H+ + NADPH <=> 6-methyl-3-hydroxy-octanoyl-ACP + NADP+ in the cytosol. 6-methyl-3-oxo-octanoyl-ACPNADP+ oxidoreductase (EC 1.1.1.100), encoded by g.24438.CDS.1160 or g.24438.CDS.1422 or g.24438.CDS.627 or g.24438.CDS.1000.
- 6-methyl-3-hydroxy-octanoyl-ACP => 6-methyl-trans-oct-2-enoyl-ACP + H2O in the cytosol. 6-methyl-3-hydroxy-octanoyl-ACP hydro-lyase (EC 4.2.1.59), no gene assigned.
- 6-methyl-trans-oct-2-enoyl-ACP + H+ + NADPH => 6-methyl-octanoyl-ACP + NADP+ in the cytosol. 6mtoct2eACP[c][e]:nad[c]P+ oxidoreductase (A-specific) (EC 1.3.1.10), no gene assigned.
- 6-methyl-octanoyl-ACP + H+ + Malonyl-[acyl-carrier protein] => 8-methyl-3-oxo-decanoyl-ACP + acyl carrier protein + CO2 in the cytosol. 6-methyl-octanoyl-ACPmalonyl-[acyl-carrier-protein] C-acyltransferase (decarboxylating) (EC 2.3.1.41), encoded by (g.24438.CDS.823 or g.24438.CDS.1485) and g.24438.CDS.1489.
- 8-methyl-3-oxo-decanoyl-ACP + H+ + NADPH <=> 8-methyl-3-hydroxy-decanoyl-ACP + NADP+ in the cytosol. 8-methyl-3-oxo-decanoyl-ACPNADP+ oxidoreductase (EC 1.1.1.100), encoded by g.24438.CDS.627 or g.24438.CDS.1000 or g.24438.CDS.1422 or g.24438.CDS.1160.
- 8-methyl-3-hydroxy-decanoyl-ACP => 8-methyl-trans-dec-2-enoyl-ACP + H2O in the cytosol. 8-methyl-3-hydroxy-decanoyl-ACP hydro-lyase (EC 4.2.1.59), no gene assigned.
- 8-methyl-trans-dec-2-enoyl-ACP + H+ + NADPH => 8-methyl-decanoyl-ACP + NADP+ in the cytosol. 8mtdec2eACP[c][e]:nad[c]P+ oxidoreductase (A-specific) (EC 1.3.1.10), no gene assigned.
- 8-methyl-decanoyl-ACP + H+ + Malonyl-[acyl-carrier protein] => 10-methyl-3-oxo-dodecanoyl-ACP + acyl carrier protein + CO2 in the cytosol. 8-methyl-decanoyl-ACPmalonyl-[acyl-carrier-protein] C-acyltransferase (decarboxylating) (EC 2.3.1.41), encoded by (g.24438.CDS.1485 or g.24438.CDS.823) and g.24438.CDS.1489.
- 10-methyl-3-oxo-dodecanoyl-ACP + H+ + NADPH <=> 10-methyl-3-hydroxy-dodecanoyl-ACP + NADP+ in the cytosol. 10-methyl-3-oxo-dodecanoyl-ACPNADP+ oxidoreductase (EC 1.1.1.100), encoded by g.24438.CDS.1160 or g.24438.CDS.1000 or g.24438.CDS.627 or g.24438.CDS.1422.
- 10-methyl-3-hydroxy-dodecanoyl-ACP => 10-methyl-trans-dodec-2-enoyl-ACP + H2O in the cytosol. 10-methyl-3-hydroxy-dodecanoyl-ACP hydro-lyase (EC 4.2.1.59), no gene assigned.
- 10-methyl-trans-dodec-2-enoyl-ACP + H+ + NADPH => 10-methyl-dodecanoyl-ACP + NADP+ in the cytosol. 10mtddec2eACP[c][e]:nad[c]P+ oxidoreductase (A-specific) (EC 1.3.1.10), no gene assigned.
- 10-methyl-dodecanoyl-ACP + H+ + Malonyl-[acyl-carrier protein] => 12-methyl-3-oxo-tetra-decanoyl-ACP + acyl carrier protein + CO2 in the cytosol. 10-methyl-dodecanoyl-ACPmalonyl-[acyl-carrier-protein] C-acyltransferase (decarboxylating) (EC 2.3.1.41), encoded by (g.24438.CDS.823 or g.24438.CDS.1485) and g.24438.CDS.1489.
- 12-methyl-3-oxo-tetra-decanoyl-ACP + H+ + NADPH <=> 12-methyl-3-hydroxy-tetra-decanoyl-ACP + NADP+ in the cytosol. 12-methyl-3-oxo-tetra-decanoyl-ACPNADP+ oxidoreductase (EC 1.1.1.100), encoded by g.24438.CDS.1422 or g.24438.CDS.627 or g.24438.CDS.1000 or g.24438.CDS.1160.
- 12-methyl-3-hydroxy-tetra-decanoyl-ACP => 12-methyl-trans-tetra-dec-2-enoyl-ACP + H2O in the cytosol. 12-methyl-3-hydroxy-tetra-decanoyl-ACP hydro-lyase (EC 4.2.1.59), no gene assigned.
- 12-methyl-trans-tetra-dec-2-enoyl-ACP + H+ + NADPH => 12-methyl-tetra-decanoyl-ACP + NADP+ in the cytosol. 12mtmrs2eACP[c][e]:nad[c]P+ oxidoreductase (A-specific) (EC 1.3.1.10), no gene assigned.
- 12-methyl-tetra-decanoyl-ACP + H+ + Malonyl-[acyl-carrier protein] => 14-methyl-3-oxo-hexa-decanoyl-ACP + acyl carrier protein + CO2 in the cytosol. 12-methyl-tetra-decanoyl-ACPmalonyl-[acyl-carrier-protein] C-acyltransferase (decarboxylating) (EC 2.3.1.41), encoded by (g.24438.CDS.1485 or g.24438.CDS.823) and g.24438.CDS.1489.
- 14-methyl-3-oxo-hexa-decanoyl-ACP + H+ + NADPH <=> 14-methyl-3-hydroxy-hexa-decanoyl-ACP + NADP+ in the cytosol. 14-methyl-3-oxo-hexa-decanoyl-ACPNADP+ oxidoreductase (EC 1.1.1.100), encoded by g.24438.CDS.1160 or g.24438.CDS.1422 or g.24438.CDS.627 or g.24438.CDS.1000.
- 14-methyl-3-hydroxy-hexa-decanoyl-ACP => 14-methyl-trans-hexa-dec-2-enoyl-ACP + H2O in the cytosol. 14-methyl-3-hydroxy-hexa-decanoyl-ACP hydro-lyase (EC 4.2.1.59), no gene assigned.
- 14-methyl-trans-hexa-dec-2-enoyl-ACP + H+ + NADPH => 14-methyl-hexa-decanoyl-ACP + NADP+ in the cytosol. 14mtpalm2eACP[c][e]:nad[c]P+ oxidoreductase (A-specific) (EC 1.3.1.10), no gene assigned.
- 4-methyl-pentanoyl-ACP + H+ + Malonyl-[acyl-carrier protein] => 6-methyl-3-oxo-heptanoyl-ACP + acyl carrier protein + CO2 in the cytosol. 4-methyl-pentanoyl-ACPmalonyl-[acyl-carrier-protein] C-acyltransferase (decarboxylating) (EC 2.3.1.41), encoded by g.24438.CDS.1489 and (g.24438.CDS.823 or g.24438.CDS.1485).
- 6-methyl-3-oxo-heptanoyl-ACP + H+ + NADPH <=> 6-methyl-3-hydroxy-heptanoyl-ACP + NADP+ in the cytosol. 6-methyl-3-oxo-heptanoyl-ACPNADP+ oxidoreductase (EC 1.1.1.100), encoded by g.24438.CDS.1422 or g.24438.CDS.627 or g.24438.CDS.1000 or g.24438.CDS.1160.
- Butyryl-ACP (n-C4:0ACP) + H+ + Malonyl-[acyl-carrier protein] => 3-Oxohexanoyl-[acyl-carrier protein] + acyl carrier protein + CO2 in the cytosol. 3-oxoacyl-[acyl-carrier-protein] synthase (n-C6:0) (EC 2.3.1.41), encoded by (g.24438.CDS.1485 or g.24438.CDS.823) and g.24438.CDS.1489.
- 3-Oxohexanoyl-[acyl-carrier protein] + H+ + NADPH <=> (R)-3-Hydroxyhexanoyl-[acyl-carrier protein] + NADP+ in the cytosol. 3-oxoacyl-[acyl-carrier-protein] reductase (n-C6:0) (EC 1.1.1.100), encoded by g.24438.CDS.1160 or g.24438.CDS.1000 or g.24438.CDS.627 or g.24438.CDS.1422.
- 6-methyl-heptanoyl-ACP + H+ + Malonyl-[acyl-carrier protein] => 8-methyl-3-oxo-nonanoyl-ACP + acyl carrier protein + CO2 in the cytosol. 6-methyl-heptanoyl-ACPmalonyl-[acyl-carrier-protein] C-acyltransferase (decarboxylating) (EC 2.3.1.41), encoded by g.24438.CDS.1489 and (g.24438.CDS.823 or g.24438.CDS.1485).
- 8-methyl-3-oxo-nonanoyl-ACP + H+ + NADPH <=> 8-methyl-3-hydroxy-nonanoyl-ACP + NADP+ in the cytosol. 8-methyl-3-oxo-nonanoyl-ACPNADP+ oxidoreductase (EC 1.1.1.100), encoded by g.24438.CDS.627 or g.24438.CDS.1000 or g.24438.CDS.1422 or g.24438.CDS.1160.
- H+ + Hexanoyl-ACP (n-C6:0ACP) + Malonyl-[acyl-carrier protein] => 3-Oxooctanoyl-[acyl-carrier protein] + acyl carrier protein + CO2 in the cytosol. 3-oxoacyl-[acyl-carrier-protein] synthase (n-C8:0) (EC 2.3.1.41), encoded by (g.24438.CDS.1485 or g.24438.CDS.823) and g.24438.CDS.1489.
- 3-Oxooctanoyl-[acyl-carrier protein] + H+ + NADPH <=> (R)-3-Hydroxyoctanoyl-[acyl-carrier protein] + NADP+ in the cytosol. 3-oxoacyl-[acyl-carrier-protein] reductase (n-C8:0) (EC 1.1.1.100), encoded by g.24438.CDS.1160 or g.24438.CDS.1000 or g.24438.CDS.627 or g.24438.CDS.1422.
- 8-methyl-nonanoyl-ACP + H+ + Malonyl-[acyl-carrier protein] => 10-methyl-3-oxo-undecanoyl-ACP + acyl carrier protein + CO2 in the cytosol. 8-methyl-nonanoyl-ACPmalonyl-[acyl-carrier-protein] C-acyltransferase (decarboxylating) (EC 2.3.1.41), encoded by g.24438.CDS.1489 and (g.24438.CDS.1485 or g.24438.CDS.823).
- 10-methyl-3-oxo-undecanoyl-ACP + H+ + NADPH <=> 10-methyl-3-hydroxy-undecanoyl-ACP + NADP+ in the cytosol. 10-methyl-3-oxo-undecanoyl-ACPNADP+ oxidoreductase (EC 1.1.1.100), encoded by g.24438.CDS.1422 or g.24438.CDS.1000 or g.24438.CDS.627 or g.24438.CDS.1160.
- H+ + NADH + trans-3-cis-5-dodecenoyl-[acyl-carrier protein] => cis-dodec-5-enoyl-[acyl-carrier protein] (n-C12:1) + NAD+ in the cytosol. enoyl-[acyl-carrier-protein] reductase (NADH) (n-C12:1) (EC 1.3.1.9), no gene assigned.
- Acetoacetyl-CoA + H+ + NADH <=> (S)-3-hydroxybutanoyl-CoA(4-) + NAD+ in the cytosol. 3-hydroxyacyl-CoA dehydrogenase (acetoacetyl-CoA) (EC 1.1.1.35), encoded by (unknown gene and g.24438.CDS.173) or g.24438.CDS.173.
- 3-Oxohexanoyl-CoA + H+ + NADH <=> (S)-3-Hydroxyhexanoyl-CoA + NAD+ in the cytosol. 3-hydroxyacyl-CoA dehydrogenase (3-oxohexanoyl-CoA) (EC 1.1.1.35), encoded by (unknown gene and g.24438.CDS.173) or g.24438.CDS.173.
- 3-Oxooctanoyl-CoA + H+ + NADH <=> (S)-3-Hydroxyoctanoyl-CoA + NAD+ in the cytosol. 3-hydroxyacyl-CoA dehydrogenase (3-oxooctanoyl-CoA) (EC 1.1.1.35), encoded by (unknown gene and g.24438.CDS.173) or g.24438.CDS.173.
- 3-Oxodecanoyl-CoA + H+ + NADH <=> (S)-3-Hydroxydecanoyl-CoA + NAD+ in the cytosol. 3-hydroxyacyl-CoA dehydrogenase (3-oxodecanoyl-CoA) (EC 1.1.1.35), encoded by (g.24438.CDS.173 and unknown gene) or g.24438.CDS.173.
- 3-Oxododecanoyl-CoA + H+ + NADH <=> (S)-3-Hydroxydodecanoyl-CoA + NAD+ in the cytosol. 3-hydroxyacyl-CoA dehydrogenase (3-oxododecanoyl-CoA) (EC 1.1.1.35), encoded by (unknown gene and g.24438.CDS.173) or g.24438.CDS.173.
- 3-Oxotetradecanoyl-CoA + H+ + NADH <=> (S)-3-Hydroxytetradecanoyl-CoA + NAD+ in the cytosol. 3-hydroxyacyl-CoA dehydrogenase (3-oxotetradecanoyl-CoA) (EC 1.1.1.35), encoded by (unknown gene and g.24438.CDS.173) or g.24438.CDS.173.
- 3-oxopalmitoyl-CoA(4-) + H+ + NADH <=> (S)-3-Hydroxyhexadecanoyl-CoA + NAD+ in the cytosol. 3-hydroxyacyl-CoA dehydrogenase (3-oxohexadecanoyl-CoA) (EC 1.1.1.35), encoded by (g.24438.CDS.173 and unknown gene) or g.24438.CDS.173.
- (2S,3S)-3-hydroxy-2-methylbutanoyl-CoA(4-) + NAD+ <=> 2-methylacetoacetyl-CoA(4-) + H+ + NADH in the cytosol. 3-hydroxyacyl-CoA dehydrogenase (2-Methylacetoacetyl-CoA) (EC 1.1.1.35), encoded by (g.24438.CDS.173 and unknown gene) or g.24438.CDS.173.
- (3S)-3-Hydroxyadipyl-CoA + NAD+ => H+ + NADH + 3-Oxoadipyl-CoA in the cytosol. 3-hydroxyadipyl-CoA dehydrogenase (NADH) (EC 1.1.1.35), encoded by (unknown gene and g.24438.CDS.173) or g.24438.CDS.173.
- Acetyl-ACP + H+ + Malonyl-[acyl-carrier protein] => acyl carrier protein + Acetoacetyl-ACP + CO2 in the cytosol. beta-ketoacyl-ACP synthase (EC 2.3.1.41), encoded by (g.24438.CDS.1485 or g.24438.CDS.823) and g.24438.CDS.1489.
- Acetoacetyl-ACP + H+ + NADPH <=> (3R)-3-Hydroxyacyl-[acyl-carrier protein] + NADP+ in the cytosol. 3-oxoacyl-[acyl-carrier-protein] reductase (n-C4:0) (EC 1.1.1.100), encoded by g.24438.CDS.1000 or g.24438.CDS.627 or g.24438.CDS.1422 or g.24438.CDS.1160.
- Acetoacetyl-ACP + 23 H+ + 7 Malonyl-[acyl-carrier protein] + 16 NADPH => 7 acyl carrier protein + 7 CO2 + 8 H2O + 16 NADP+ + Octadecanoyl-ACP (n-C18:0ACP) in the cytosol. Fatty acid biosynthesis (n-C18:0), no gene assigned.